Organism: Oleiphilus messinensis ME102, genome GCF_002162375.1 (Gammaproteobacteria); 23 of 26 orthologous groups of one pathway present.

- AlaS, Alanyl-tRNA synthetase (COG0013; EC 6.1.1.7): OLMES_RS17685 (WP_087462480.1, 866 aa)
- AsnS, Aspartyl/asparaginyl-tRNA synthetase (COG0017; EC 6.1.1.22): OLMES_RS18960 (WP_087462705.1, 465 aa)
- ArgS, Arginyl-tRNA synthetase (COG0018; EC 6.1.1.19): OLMES_RS26660 (WP_087464055.1, 579 aa)
- AspS, Aspartyl-tRNA synthetase (COG0173; EC 6.1.1.12): OLMES_RS12565 (WP_087461573.1, 592 aa)
- CysS, Cysteinyl-tRNA synthetase (COG0215; EC 6.1.1.16): OLMES_RS10990 (WP_198343368.1, 458 aa)
- GatA, Asp-tRNAAsn/Glu-tRNAGln amidotransferase A subunit or related amidase (COG0154; EC 6.3.5.7): OLMES_RS04760 (WP_087460200.1, 493 aa), OLMES_RS07615 (WP_087460707.1, 471 aa), OLMES_RS09220 (WP_087460995.1, 483 aa), OLMES_RS20165 (WP_087464585.1, 571 aa), OLMES_RS22070 (WP_232465174.1, 605 aa), OLMES_RS25205 (WP_232465209.1, 499 aa), OLMES_RS25855 (WP_087463912.1, 497 aa)
- GatB, Asp-tRNAAsn/Glu-tRNAGln amidotransferase B subunit (COG0064): OLMES_RS09215 (WP_087460994.1, 482 aa)
- GatC, Asp-tRNAAsn/Glu-tRNAGln amidotransferase C subunit (COG0721): OLMES_RS09225 (WP_087460996.1, 95 aa)
- GlyS, Glycyl-tRNA synthetase beta subunit (COG0751; EC 6.1.1.14): OLMES_RS00140 (WP_087459372.1, 691 aa)
- GlyQ, Glycyl-tRNA synthetase alpha subunit (COG0752; EC 6.1.1.14): OLMES_RS00145 (WP_087459373.1, 317 aa)
- HisS, Histidyl-tRNA synthetase (COG0124; EC 6.1.1.21): OLMES_RS12255 (WP_087461520.1, 427 aa), OLMES_RS20140 (WP_157678418.1, 223 aa)
- IleS, Isoleucyl-tRNA synthetase (COG0060; EC 6.1.1.5): OLMES_RS04030 (WP_087460075.1, 945 aa)
- LeuS, Leucyl-tRNA synthetase (COG0495; EC 6.1.1.4): OLMES_RS09140 (WP_087460982.1, 861 aa)
- LysU, Lysyl-tRNA synthetase (class II) (COG1190; EC 6.1.1.6): OLMES_RS06025 (WP_087460432.1, 516 aa)
- MetG, Methionyl-tRNA synthetase (COG0143; EC 6.1.1.10): OLMES_RS17910 (WP_087462519.1, 676 aa)
- PheS, Phenylalanyl-tRNA synthetase alpha subunit (COG0016; EC 6.1.1.20): OLMES_RS20970 (WP_087463064.1, 331 aa)
- PheT, Phenylalanyl-tRNA synthetase beta subunit (COG0072; EC 6.1.1.20): OLMES_RS20965 (WP_087463063.1, 790 aa)
- ProS, Prolyl-tRNA synthetase (COG0442; EC 6.1.1.15): OLMES_RS12505 (WP_087461562.1, 570 aa)
- SerS, Seryl-tRNA synthetase (COG0172; EC 6.1.1.11): OLMES_RS16110 (WP_087462210.1, 427 aa)
- TrpS, Tryptophanyl-tRNA synthetase (COG0180; EC 6.1.1.2): OLMES_RS16940 (WP_087462362.1, 404 aa)
- TyrS, Tyrosyl-tRNA synthetase (COG0162; EC 6.1.1.1): OLMES_RS23365 (WP_087463465.1, 399 aa)
- ThrS, Threonyl-tRNA synthetase (COG0441; EC 6.1.1.3): OLMES_RS20990 (WP_087463068.1, 641 aa)
- ValS, Valyl-tRNA synthetase (COG0525; EC 6.1.1.9): OLMES_RS17750 (WP_087462491.1, 920 aa)
Not found in this genome: GRS1 (COG0423), LysS (COG1384), SepRS (COG2024)

Pathway or system: Aminoacyl-tRNA synthetases.
